Protoporphyrin-IX biosynthesis in Corynebacterium jeikeium K411

Class: Porphyrin-containing compound metabolism. Proteins placed by automatic annotation (unreviewed entries).

Sub-pathway: coproporphyrinogen-III from 5-aminolevulinate
Step 1 of 4: porphobilinogen synthase (EC 4.2.1.24). Genes: hemB (jk1899, Q4JSX7)
  2 5-aminolevulinate = porphobilinogen + 2 H2O + H(+) [RHEA:24064]
Step 4 of 4: uroporphyrinogen decarboxylase (EC 4.1.1.37). Genes: hemE (jk1075, Q4JVB8)
  uroporphyrinogen III + 4 H(+) = coproporphyrinogen III + 4 CO2 [RHEA:19865]
